Pyrimidine catabolism in Clostridium chromiireducens DSM 23318
Subsystem of EMBL GEMs Clostridium chromiireducens DSM 23318, a genome-scale metabolic model of Clostridium chromiireducens DSM 23318. It holds 3 reactions and 2 genes.
The model file names no subsystems; reactions are grouped by the subsystem or pathway that their identifiers have in BiGG, VMH, KEGG or MetaCyc, so a group may be only a fragment of its pathway.

reaction | equation | compartment | EC | gene rule | PMID
DHPM1: Dihydropyrimidinase (5,6-dihydrouracil) | 5,6-dihydrouracil + H2O -> H+ + N-Carbamoyl-beta-alanine | cytosol | 3.5.2.2 | - | -
UPPN: B-ureidopropionase | 2 H+ + H2O + N-Carbamoyl-beta-alanine -> Beta-Alanine + CO2 + Ammonium | cytosol | 3.5.1.6 | WP_079441294.1 | -
DURAD: Dihydrouracil dehydrogenase (NADP) | 5,6-dihydrouracil + Nicotinamide adenine dinucleotide phosphate <-> H+ + Nicotinamide adenine dinucleotide phosphate - reduced + Uracil | cytosol | 1.3.1.2 | WP_079441293.1 | -